Organism: Kalanchoe laxiflora
Source: PlantRegMap
Method: promoter scan with the factor's binding motif, no further support

Genes with the motif in their promoter (1612):
Kaladp0079s0132, Kaladp0011s0943, Kaladp0061s0154, Kaladp0048s0668, Kaladp0011s0076, Kaladp0012s0014, Kaladp0046s0035, Kaladp0076s0111, Kaladp0490s0010, Kaladp0021s0086, Kaladp0779s0001, Kaladp0054s0067, Kaladp0021s0088, Kaladp0040s0513, Kaladp0095s0189, Kaladp0058s0588, Kaladp0021s0094, Kaladp0008s0433, Kaladp0030s0107, Kaladp0053s0626, Kaladp0011s1302, Kaladp0072s0021, Kaladp0001s0194, Kaladp0037s0352, Kaladp0016s0029,
Kaladp0039s0065, Kaladp0071s0270, Kaladp0011s0263, Kaladp0036s0294, Kaladp0045s0221, Kaladp0008s0303, Kaladp0034s0019, Kaladp0011s0799, Kaladp0039s0369, Kaladp0095s0451, Kaladp0671s0020, Kaladp0037s0027, Kaladp0008s0862, Kaladp0040s0503, Kaladp0101s0088, Kaladp0024s0753, Kaladp0048s0393, Kaladp0022s0119, Kaladp0011s0648, Kaladp0059s0355, Kaladp0043s0210, Kaladp0674s0088, Kaladp0099s0129, Kaladp0095s0373, Kaladp0043s0120,
Kaladp0079s0085, Kaladp0071s0362, Kaladp0003s0010, Kaladp0060s0180, Kaladp0058s0653, Kaladp0019s0091, Kaladp0055s0310, Kaladp0045s0349, Kaladp0003s0150, Kaladp0081s0324, Kaladp0024s0025, Kaladp0076s0056, Kaladp0040s0400, Kaladp0058s0341, Kaladp0098s0051, Kaladp0018s0192, Kaladp0076s0044, Kaladp0011s0720, Kaladp0014s0003, Kaladp0008s0803, Kaladp0039s0118, Kaladp0085s0099, Kaladp0011s0922, Kaladp0043s0128, Kaladp0040s0271,
Kaladp0039s0611, Kaladp0080s0058, Kaladp0004s0021, Kaladp1324s0006, Kaladp0008s0428, Kaladp0098s0180, Kaladp0029s0140, Kaladp0809s0054, Kaladp0424s0004, Kaladp0040s0752, Kaladp0050s0160, Kaladp0006s0051, Kaladp0024s0907, Kaladp0039s0251, Kaladp1303s0001, Kaladp0042s0075, Kaladp0034s0028, Kaladp0151s0002, Kaladp0098s0025, Kaladp0030s0079, Kaladp0076s0074, Kaladp0844s0001, Kaladp0039s0764, Kaladp0040s0583, Kaladp0433s0003,
Kaladp0055s0551, Kaladp0375s0019, Kaladp0024s0331, Kaladp0066s0030, Kaladp0008s0466, Kaladp0028s0025, Kaladp0081s0267, Kaladp0011s0894, Kaladp0048s0007, Kaladp0099s0026, Kaladp0033s0126, Kaladp0279s0002, Kaladp0674s0196, Kaladp0062s0055, Kaladp0008s0600, Kaladp0005s0006, Kaladp0011s0273, Kaladp0090s0085, Kaladp0081s0073, Kaladp0095s0162, Kaladp0026s0020, Kaladp0058s0271, Kaladp0039s0749, Kaladp0082s0191, Kaladp0087s0132,
Kaladp0027s0035, Kaladp0059s0330, Kaladp0867s0010, Kaladp0072s0031, Kaladp0024s0886, Kaladp0024s0793, Kaladp0076s0050, Kaladp0003s0166, Kaladp0047s0128, Kaladp0036s0320, Kaladp0040s0631, Kaladp1002s0004, Kaladp0030s0066, Kaladp0093s0095, Kaladp0060s0194, Kaladp0008s0776, Kaladp0011s0059, Kaladp0037s0102, Kaladp0060s0468, Kaladp0457s0006, Kaladp0011s0940, Kaladp0043s0165, Kaladp0024s0396, Kaladp0033s0082, Kaladp0048s0443,
Kaladp0083s0074, Kaladp0062s0038, Kaladp0674s0099, Kaladp0024s0928, Kaladp1222s0046, Kaladp1198s0004, Kaladp0071s0365, Kaladp0010s0044, Kaladp0351s0019, Kaladp0026s0095, Kaladp0011s0107, Kaladp0016s0283, Kaladp0032s0089, Kaladp0081s0212, Kaladp0059s0169, Kaladp0047s0039, Kaladp0042s0355, Kaladp0067s0182, Kaladp0039s0467, Kaladp0071s0399, Kaladp0069s0039, Kaladp0094s0092, Kaladp0030s0071, Kaladp0032s0383, Kaladp0042s0067,
Kaladp0064s0140, Kaladp0087s0133, Kaladp0096s0157, Kaladp0068s0083, Kaladp0037s0229, Kaladp0096s0013, Kaladp0011s1171, Kaladp0073s0007, Kaladp0035s0028, Kaladp0045s0316, Kaladp0062s0084, Kaladp0070s0107, Kaladp0067s0304, Kaladp0060s0042, Kaladp0050s0280, Kaladp0095s0691, Kaladp0577s0034, Kaladp0008s0307, Kaladp0039s0010, Kaladp0020s0155, Kaladp0071s0087, Kaladp0011s1223, Kaladp0041s0013, Kaladp0045s0201, Kaladp0040s0246,
Kaladp0016s0246, Kaladp0867s0042, Kaladp0046s0027, Kaladp0023s0063, Kaladp0048s0242, Kaladp1228s0009, Kaladp0011s1213, Kaladp0002s0084, Kaladp0016s0152, Kaladp0018s0153, Kaladp0018s0248, Kaladp0048s0902, Kaladp0036s0069, Kaladp0048s0421, Kaladp0047s0085, Kaladp0020s0067, Kaladp0055s0040, Kaladp0011s1292, Kaladp0003s0106, Kaladp1309s0001, Kaladp0039s0282, Kaladp0055s0064, Kaladp0071s0398, Kaladp0100s0121, Kaladp0011s0806,
Kaladp0045s0074, Kaladp0018s0066, Kaladp0050s0126, Kaladp0034s0089, Kaladp0011s0558, Kaladp0045s0167, Kaladp0048s0588, Kaladp0064s0161, Kaladp0674s0033, Kaladp0674s0134, Kaladp0040s0131, Kaladp0069s0070, Kaladp0040s0724, Kaladp0036s0239, Kaladp0807s0003, Kaladp0047s0020, Kaladp0005s0044, Kaladp0008s0842, Kaladp0048s0647, Kaladp0007s0094, Kaladp0027s0065, Kaladp0045s0248, Kaladp0040s0049, Kaladp0079s0083, Kaladp0102s0050,
Kaladp0062s0125, Kaladp1047s0002, Kaladp0951s0004, Kaladp0566s0005, Kaladp1221s0031, Kaladp0011s0661, Kaladp0110s0011, Kaladp0059s0036, Kaladp0058s0043, Kaladp0047s0075, Kaladp0015s0184, Kaladp0094s0108, Kaladp0009s0029, Kaladp0046s0044, Kaladp0070s0057, Kaladp0046s0229, Kaladp0024s0214, Kaladp0048s0935, Kaladp0045s0293, Kaladp0050s0190, Kaladp0058s0631, Kaladp0008s0554, Kaladp0058s0410, Kaladp0016s0135, Kaladp0610s0007,
Kaladp0008s0417, Kaladp0055s0258, Kaladp0038s0074, Kaladp0055s0036, Kaladp0024s0032, Kaladp0053s0298, Kaladp0034s0144, Kaladp1129s0015, Kaladp0040s0157, Kaladp0071s0253, Kaladp0839s0003, Kaladp0048s0402, Kaladp0070s0096, Kaladp0031s0121, Kaladp0011s0653, Kaladp0008s0893, Kaladp0036s0247, Kaladp0047s0129, Kaladp0036s0025, Kaladp0081s0047, Kaladp0001s0206, Kaladp0048s0368, Kaladp0048s0178, Kaladp0069s0099, Kaladp0055s0232,
Kaladp0060s0264, Kaladp0053s0018, Kaladp0008s0601, Kaladp0011s0122, Kaladp0011s0160, Kaladp1000s0002, Kaladp0208s0021, Kaladp0442s0031, Kaladp0058s0238, Kaladp0037s0165, Kaladp0095s0538, Kaladp0048s0438, Kaladp0076s0255, Kaladp0071s0445, Kaladp0053s0419, Kaladp0674s0058, Kaladp0040s0472, Kaladp0081s0358, Kaladp0003s0060, Kaladp0024s0731, Kaladp0045s0196, Kaladp0071s0163, Kaladp0051s0098, Kaladp0015s0175, Kaladp0055s0534,
Kaladp0074s0071, Kaladp0060s0200, Kaladp0011s1061, Kaladp0009s0016, Kaladp0095s0094, Kaladp0008s0161, Kaladp0015s0027, Kaladp0045s0014, Kaladp0040s0325, Kaladp0040s0035, Kaladp0095s0424, Kaladp0061s0041, Kaladp0060s0305, Kaladp0538s0032, Kaladp0674s0064, Kaladp0098s0048, Kaladp0262s0021, Kaladp0022s0091, Kaladp0053s0148, Kaladp0001s0119, Kaladp0068s0250, Kaladp0040s0367, Kaladp0517s0003, Kaladp0011s0191, Kaladp0515s0235,
Kaladp0045s0497, Kaladp0122s0001, Kaladp0039s0404, Kaladp0068s0367, Kaladp0051s0036, Kaladp0054s0038, Kaladp0059s0332, Kaladp0046s0084, Kaladp0071s0369, Kaladp0032s0182, Kaladp0071s0449, Kaladp0055s0118, Kaladp0058s0601, Kaladp0059s0310, Kaladp0079s0077, Kaladp0055s0497, Kaladp0010s0105, Kaladp0045s0040, Kaladp0165s0002, Kaladp0003s0133, Kaladp0032s0286, Kaladp0060s0351, Kaladp0029s0144, Kaladp0053s0239, Kaladp0009s0023,
Kaladp0001s0109, Kaladp0096s0088, Kaladp0094s0003, Kaladp0008s0896, Kaladp0035s0054, Kaladp0008s0206, Kaladp0051s0050, Kaladp0059s0312, Kaladp0057s0097, Kaladp0060s0003, Kaladp0010s0144, Kaladp0515s0172, Kaladp0076s0370, Kaladp0351s0007, Kaladp0050s0300, Kaladp0046s0215, Kaladp0008s0855, Kaladp0837s0004, Kaladp0674s0084, Kaladp0036s0230, Kaladp0011s1228, Kaladp0016s0057, Kaladp0050s0345, Kaladp1071s0003, Kaladp0067s0199,
Kaladp0034s0080, Kaladp1314s0003, Kaladp0011s0479, Kaladp0036s0050, Kaladp0074s0069, Kaladp0053s0293, Kaladp0083s0067, Kaladp0060s0099, Kaladp0089s0113, Kaladp0079s0117, Kaladp0047s0074, Kaladp0011s0704, Kaladp0101s0287, Kaladp0062s0133, Kaladp0020s0136, Kaladp0930s0003, Kaladp0095s0093, Kaladp0040s0633, Kaladp0050s0251, Kaladp0062s0141, Kaladp0033s0213, Kaladp0045s0094, Kaladp0040s0355, Kaladp0069s0035, Kaladp0095s0271,
Kaladp0076s0216, Kaladp0012s0056, Kaladp0062s0007, Kaladp1292s0001, Kaladp0045s0107, Kaladp0058s0076, Kaladp0043s0170, Kaladp0001s0084, Kaladp0011s1204, Kaladp0049s0061, Kaladp0024s0963, Kaladp0003s0158, Kaladp0016s0127, Kaladp0024s0896, Kaladp0046s0090, Kaladp0039s0493, Kaladp0060s0127, Kaladp0009s0060, Kaladp0001s0038, Kaladp0016s0252, Kaladp0037s0392, Kaladp0099s0055, Kaladp0053s0192, Kaladp1038s0004, Kaladp0020s0145,
Kaladp0607s0033, Kaladp0039s0230, Kaladp0024s0660, Kaladp1071s0023, Kaladp0075s0044, Kaladp0040s0693, Kaladp0071s0280, Kaladp0024s0656, Kaladp0208s0004, Kaladp0577s0009, Kaladp1319s0040, Kaladp0025s0023, Kaladp0016s0360, Kaladp0100s0075, Kaladp0840s0001, Kaladp0091s0065, Kaladp0515s0066, Kaladp0028s0056, Kaladp0015s0179, Kaladp0040s0147, Kaladp0093s0056, Kaladp0095s0544, Kaladp0016s0316, Kaladp0027s0002, Kaladp0100s0093,
Kaladp1262s0006, Kaladp0055s0346, Kaladp0040s0076, Kaladp0011s0463, Kaladp0022s0226, Kaladp0024s0890, Kaladp0037s0191, Kaladp0060s0431, Kaladp0029s0145, Kaladp0057s0048, Kaladp0055s0277, Kaladp0808s0032, Kaladp0053s0274, Kaladp0069s0105, Kaladp0024s0387, Kaladp0006s0046, Kaladp0008s0453, Kaladp1006s0014, Kaladp0476s0019, Kaladp0028s0016, Kaladp0038s0099, Kaladp0095s0542, Kaladp0011s1195, Kaladp0092s0219, Kaladp0057s0057,
Kaladp0039s0502, Kaladp1006s0005, Kaladp0018s0289, Kaladp0008s0092, Kaladp0053s0417, Kaladp0076s0401, Kaladp0008s0214, Kaladp0006s0117, Kaladp0071s0373, Kaladp0087s0059, Kaladp0048s0356, Kaladp0016s0053, Kaladp0075s0028, Kaladp0037s0424, Kaladp0185s0001, Kaladp0538s0019, Kaladp0082s0054, Kaladp0043s0207, Kaladp0055s0327, Kaladp0047s0135, Kaladp0034s0177, Kaladp0056s0017, Kaladp0996s0002, Kaladp0024s0102, Kaladp0058s0359,
Kaladp0059s0331, Kaladp0059s0044, Kaladp0059s0258, Kaladp0081s0338, Kaladp0080s0061, Kaladp0080s0018, Kaladp0059s0166, Kaladp0021s0095, Kaladp0008s0532, Kaladp0071s0088, Kaladp0022s0222, Kaladp0029s0115, Kaladp0048s0038, Kaladp0006s0028, Kaladp0020s0199, Kaladp0867s0020, Kaladp0071s0062, Kaladp0020s0142, Kaladp0016s0278, Kaladp0081s0076, Kaladp0056s0074, Kaladp0060s0367, Kaladp0022s0068, Kaladp0074s0015, Kaladp0095s0343,
Kaladp0081s0353, Kaladp0022s0087, Kaladp0019s0110, Kaladp0059s0181, Kaladp0071s0224, Kaladp0863s0021, Kaladp0095s0482, Kaladp0067s0262, Kaladp0048s0240, Kaladp0054s0079, Kaladp0024s0167, Kaladp0550s0008, Kaladp0515s0125, Kaladp0056s0108, Kaladp0095s0688, Kaladp0011s0765, Kaladp0006s0010, Kaladp0046s0112, Kaladp0039s0051, Kaladp0067s0005, Kaladp0384s0001, Kaladp0032s0313, Kaladp0015s0222, Kaladp0001s0201, Kaladp0068s0077,
Kaladp0016s0297, Kaladp0081s0301, Kaladp0070s0016, Kaladp1129s0052, Kaladp0009s0068, Kaladp0082s0188, Kaladp0024s0841, Kaladp0011s1038, Kaladp0079s0115, Kaladp0039s0714, Kaladp0072s0046, Kaladp0011s0029, Kaladp0053s0518, Kaladp0008s0205, Kaladp0076s0276, Kaladp0011s1188, Kaladp0033s0240, Kaladp0040s0410, Kaladp0070s0090, Kaladp0867s0029, Kaladp0059s0356, Kaladp1314s0010, Kaladp0008s0098, Kaladp0809s0084, Kaladp0098s0024,
Kaladp0015s0205, Kaladp0011s0170, Kaladp0062s0132, Kaladp0087s0056, Kaladp0003s0121, Kaladp0040s0422, Kaladp0565s0003, Kaladp0055s0145, Kaladp0088s0053, Kaladp0010s0156, Kaladp0058s0169, Kaladp0050s0018, Kaladp0016s0174, Kaladp0032s0164, Kaladp0902s0015, Kaladp0050s0206, Kaladp0102s0004, Kaladp0047s0229, Kaladp0029s0064, Kaladp0045s0113, Kaladp0100s0087, Kaladp0091s0132, Kaladp0068s0252, Kaladp0008s0198, Kaladp0011s0711,
Kaladp0071s0315, Kaladp0268s0003, Kaladp0001s0169, Kaladp0010s0055, Kaladp0021s0028, Kaladp0048s0790, Kaladp0071s0153, Kaladp0085s0111, Kaladp0011s1029, Kaladp0053s0660, Kaladp0068s0315, Kaladp0008s0755, Kaladp0844s0007, Kaladp0013s0008, Kaladp0079s0088, Kaladp0080s0024, Kaladp0014s0028, Kaladp0047s0134, Kaladp0809s0125, Kaladp0037s0380, Kaladp0020s0174, Kaladp0095s0525, Kaladp0011s0426, Kaladp0008s0643, Kaladp0048s0760,
Kaladp0018s0308, Kaladp0060s0314, Kaladp0039s0452, Kaladp0008s0002, Kaladp0060s0006, Kaladp0607s0032, Kaladp0060s0198, Kaladp0057s0121, Kaladp0024s0634, Kaladp0102s0117, Kaladp0011s1036, Kaladp0058s0499, Kaladp0058s0404, Kaladp0088s0096, Kaladp0036s0150, Kaladp0057s0003, Kaladp0344s0004, Kaladp0192s0049, Kaladp0095s0259, Kaladp0060s0144, Kaladp0030s0125, Kaladp0081s0157, Kaladp0062s0212, Kaladp0032s0265, Kaladp0024s0349,
Kaladp0053s0543, Kaladp0092s0031, Kaladp0026s0088, Kaladp0102s0116, Kaladp0060s0192, Kaladp0087s0141, Kaladp0008s0833, Kaladp0069s0103, Kaladp0008s0068, Kaladp0040s0264, Kaladp1221s0019, Kaladp0050s0285, Kaladp0061s0043, Kaladp0029s0099, Kaladp0066s0001, Kaladp0060s0166, Kaladp0674s0024, Kaladp0039s0715, Kaladp0058s0607, Kaladp0071s0389, Kaladp0071s0374, Kaladp0018s0123, Kaladp0008s0491, Kaladp0060s0206, Kaladp0079s0136,
Kaladp0037s0500, Kaladp0002s0060, Kaladp0048s0613, Kaladp0055s0212, Kaladp0095s0332, Kaladp0050s0034, Kaladp0011s0724, Kaladp0091s0095, Kaladp0024s0146, Kaladp1277s0004, Kaladp0011s0354, Kaladp0046s0043, Kaladp0037s0390, Kaladp0084s0067, Kaladp0038s0007, Kaladp0037s0217, Kaladp0016s0260, Kaladp0577s0018, Kaladp0068s0243, Kaladp0863s0022, Kaladp0034s0163, Kaladp0056s0087, Kaladp0089s0061, Kaladp0050s0153, Kaladp0488s0020,
Kaladp0080s0012, Kaladp0101s0158, Kaladp0040s0473, Kaladp0085s0102, Kaladp0016s0213, Kaladp0058s0188, Kaladp0059s0028, Kaladp0026s0141, Kaladp0102s0066, Kaladp0045s0419, Kaladp0068s0356, Kaladp0093s0033, Kaladp0038s0149, Kaladp0577s0027, Kaladp0064s0052, Kaladp0055s0087, Kaladp0080s0120, Kaladp0048s0620, Kaladp0046s0231, Kaladp0033s0152, Kaladp0022s0240, Kaladp0664s0001, Kaladp0048s0352, Kaladp0055s0323, Kaladp0075s0045,
Kaladp0018s0043, Kaladp0008s0003, Kaladp0055s0537, Kaladp0108s0002, Kaladp0055s0024, Kaladp0062s0002, Kaladp0054s0076, Kaladp1221s0028, Kaladp0045s0314, Kaladp0061s0179, Kaladp0747s0010, Kaladp0039s0416, Kaladp0131s0042, Kaladp0060s0163, Kaladp0050s0250, Kaladp0060s0175, Kaladp0011s1048, Kaladp0056s0117, Kaladp0060s0360, Kaladp0015s0157, Kaladp0082s0087, Kaladp0095s0310, Kaladp0095s0589, Kaladp0044s0022, Kaladp0011s0024,
Kaladp0095s0389, Kaladp0024s0115, Kaladp0734s0004, Kaladp0027s0089, Kaladp0042s0269, Kaladp0011s0822, Kaladp0515s0182, Kaladp0029s0160, Kaladp0084s0012, Kaladp0061s0181, Kaladp0024s0784, Kaladp0045s0371, Kaladp0098s0128, Kaladp0053s0498, Kaladp0076s0020, Kaladp0008s0084, Kaladp0053s0479, Kaladp0058s0525, Kaladp0051s0001, Kaladp0043s0106, Kaladp0177s0001, Kaladp0515s0238, Kaladp0012s0001, Kaladp0093s0146, Kaladp0057s0058,
Kaladp0024s0959, Kaladp0071s0103, Kaladp0082s0189, Kaladp0089s0041, Kaladp0515s0056, Kaladp0034s0209, Kaladp0098s0056, Kaladp0037s0141, Kaladp0172s0021, Kaladp0489s0004, Kaladp0094s0132, Kaladp0018s0050, Kaladp0032s0374, Kaladp0008s0756, Kaladp0043s0142, Kaladp0096s0043, Kaladp0037s0405, Kaladp0032s0136, Kaladp0068s0050, Kaladp0041s0006, Kaladp0011s1074, Kaladp0058s0502, Kaladp0047s0028, Kaladp0039s0376, Kaladp0024s0443,
Kaladp0082s0187, Kaladp0048s0709, Kaladp0039s0570, Kaladp0081s0015, Kaladp0024s0570, Kaladp0079s0173, Kaladp0092s0021, Kaladp0098s0197, Kaladp0039s0084, Kaladp0070s0104, Kaladp0040s0434, Kaladp0042s0362, Kaladp0162s0002, Kaladp0021s0108, Kaladp0019s0016, Kaladp0006s0047, Kaladp0024s0224, Kaladp0002s0044, Kaladp0053s0445, Kaladp0099s0060, Kaladp0081s0258, Kaladp0060s0469, Kaladp0045s0288, Kaladp0026s0019, Kaladp0131s0032,
Kaladp0018s0118, Kaladp0071s0210, Kaladp0039s0701, Kaladp0011s0662, Kaladp0048s0468, Kaladp0095s0467, Kaladp0081s0373, Kaladp1000s0001, Kaladp0039s0526, Kaladp0019s0004, Kaladp0064s0164, Kaladp0094s0135, Kaladp0039s0020, Kaladp0033s0267, Kaladp0048s0695, Kaladp0036s0087, Kaladp0092s0154, Kaladp0039s0278, Kaladp0024s0402, Kaladp0087s0177, Kaladp0034s0055, Kaladp0037s0018, Kaladp0070s0062, Kaladp0040s0273, Kaladp0066s0018,
Kaladp0266s0004, Kaladp0048s0010, Kaladp0050s0281, Kaladp0080s0143, Kaladp0015s0098, Kaladp0095s0783, Kaladp0515s0176, Kaladp0095s0028, Kaladp0002s0117, Kaladp0061s0107, Kaladp0039s0772, Kaladp0076s0130, Kaladp0024s0452, Kaladp0824s0008, Kaladp0061s0069, Kaladp0048s0089, Kaladp0018s0253, Kaladp0074s0032, Kaladp0067s0302, Kaladp0040s0330, Kaladp0577s0004, Kaladp0059s0032, Kaladp0059s0099, Kaladp0010s0189, Kaladp0515s0209,
Kaladp0075s0020, Kaladp0040s0543, Kaladp0010s0007, Kaladp0674s0175, Kaladp0080s0017, Kaladp0047s0057, Kaladp0037s0347, Kaladp0082s0047, Kaladp0093s0093, Kaladp0041s0048, Kaladp0008s0398, Kaladp0080s0023, Kaladp0001s0181, Kaladp0043s0163, Kaladp0093s0105, Kaladp0059s0337, Kaladp0039s0241, Kaladp0039s0220, Kaladp0053s0209, Kaladp0066s0017, Kaladp0067s0246, Kaladp0010s0173, Kaladp0012s0035, Kaladp0476s0020, Kaladp0158s0003,
Kaladp0872s0030, Kaladp0051s0012, Kaladp0053s0049, Kaladp0053s0465, Kaladp0080s0042, Kaladp0048s0846, Kaladp0053s0418, Kaladp0076s0043, Kaladp0009s0027, Kaladp0050s0043, Kaladp0001s0185, Kaladp0032s0317, Kaladp0029s0153, Kaladp0058s0526, Kaladp0021s0063, Kaladp0098s0137, Kaladp0773s0006, Kaladp0008s0215, Kaladp0018s0105, Kaladp0040s0714, Kaladp0064s0153, Kaladp0671s0011, Kaladp0002s0102, Kaladp0096s0058, Kaladp0022s0168,
Kaladp0095s0061, Kaladp0042s0208, Kaladp0015s0052, Kaladp0037s0230, Kaladp0064s0139, Kaladp1319s0005, Kaladp0047s0151, Kaladp0046s0150, Kaladp0095s0026, Kaladp1002s0002, Kaladp0100s0094, Kaladp0020s0026, Kaladp0038s0088, Kaladp0020s0090, Kaladp0022s0048, Kaladp0063s0028, Kaladp0036s0255, Kaladp0037s0218, Kaladp0008s0315, Kaladp0030s0081, Kaladp0048s0254, Kaladp0032s0287, Kaladp0058s0151, Kaladp0076s0045, Kaladp0008s0665,
Kaladp0060s0171, Kaladp0515s0142, Kaladp0039s0221, Kaladp0043s0127, Kaladp0035s0086, Kaladp0070s0091, Kaladp0058s0166, Kaladp0098s0232, Kaladp0099s0014, Kaladp0048s0500, Kaladp0024s0614, Kaladp0076s0387, Kaladp0042s0100, Kaladp0067s0217, Kaladp0011s0861, Kaladp0055s0546, Kaladp0082s0052, Kaladp0037s0212, Kaladp0878s0001, Kaladp0037s0175, Kaladp0008s0231, Kaladp0064s0037, Kaladp0009s0058, Kaladp0043s0088, Kaladp0068s0105,
Kaladp0071s0037, Kaladp0048s0751, Kaladp0036s0275, Kaladp0418s0020, Kaladp0046s0026, Kaladp0101s0096, Kaladp0055s0246, Kaladp0002s0118, Kaladp0076s0207, Kaladp0055s0300, Kaladp0092s0186, Kaladp0840s0021, Kaladp0011s1037, Kaladp0865s0005, Kaladp0089s0085, Kaladp0059s0136, Kaladp0003s0052, Kaladp0024s0008, Kaladp0047s0015, Kaladp0037s0152, Kaladp0011s0905, Kaladp0098s0226, Kaladp0053s0403, Kaladp0061s0175, Kaladp0624s0001,
Kaladp0095s0290, Kaladp0037s0164, Kaladp0082s0201, Kaladp0055s0250, Kaladp0040s0331, Kaladp1129s0004, Kaladp0026s0038, Kaladp0006s0098, Kaladp0037s0517, Kaladp0050s0198, Kaladp0033s0105, Kaladp0100s0074, Kaladp0058s0064, Kaladp0008s0726, Kaladp0266s0028, Kaladp0028s0066, Kaladp0039s0478, Kaladp0262s0019, Kaladp0055s0461, Kaladp0048s0313, Kaladp0015s0196, Kaladp0081s0202, Kaladp0002s0058, Kaladp0054s0007, Kaladp0550s0068,
Kaladp0019s0148, Kaladp0008s0154, Kaladp0102s0119, Kaladp0030s0121, Kaladp0083s0079, Kaladp0098s0138, Kaladp0080s0039, Kaladp1006s0027, Kaladp0011s0723, Kaladp0055s0377, Kaladp1008s0002, Kaladp0773s0005, Kaladp0024s0299, Kaladp0098s0124, Kaladp0550s0055, Kaladp0079s0163, Kaladp0008s0694, Kaladp0039s0159, Kaladp0032s0329, Kaladp1030s0001, Kaladp0016s0312, Kaladp0046s0131, Kaladp1036s0004, Kaladp0515s0201, Kaladp0069s0110,
Kaladp0029s0066, Kaladp0076s0060, Kaladp0081s0074, Kaladp0192s0016, Kaladp0039s0214, Kaladp0048s0520, Kaladp0048s0037, Kaladp0093s0055, Kaladp0036s0214, Kaladp0255s0008, Kaladp0003s0164, Kaladp0090s0065, Kaladp0041s0017, Kaladp0039s0637, Kaladp0008s0910, Kaladp0033s0242, Kaladp0046s0144, Kaladp0094s0098, Kaladp0011s1251, Kaladp0024s0313, Kaladp0053s0375, Kaladp0028s0070, Kaladp0047s0190, Kaladp0039s0508, Kaladp0084s0022,
Kaladp0026s0127, Kaladp0102s0140, Kaladp0039s0023, Kaladp0010s0193, Kaladp0055s0241, Kaladp0071s0187, Kaladp0053s0427, Kaladp0808s0012, Kaladp0630s0044, Kaladp0036s0197, Kaladp0011s0743, Kaladp0034s0208, Kaladp0102s0045, Kaladp0048s0098, Kaladp0060s0409, Kaladp0098s0235, Kaladp0018s0081, Kaladp0472s0023, Kaladp0028s0069, Kaladp0048s0043, Kaladp0086s0048, Kaladp0060s0328, Kaladp0055s0060, Kaladp0034s0203, Kaladp0058s0533,
Kaladp0062s0211, Kaladp0013s0037, Kaladp0515s0040, Kaladp0053s0433, Kaladp0902s0013, Kaladp0043s0166, Kaladp0091s0125, Kaladp0492s0002, Kaladp0060s0435, Kaladp0808s0024, Kaladp0040s0356, Kaladp0009s0020, Kaladp0011s0146, Kaladp0065s0021, Kaladp0059s0358, Kaladp0037s0396, Kaladp0001s0092, Kaladp0151s0001, Kaladp0018s0154, Kaladp0010s0170, Kaladp0056s0046, Kaladp0064s0094, Kaladp0050s0165, Kaladp0071s0102, Kaladp0061s0098,
Kaladp0515s0032, Kaladp0095s0545, Kaladp0032s0101, Kaladp0040s0372, Kaladp0042s0264, Kaladp0015s0036, Kaladp0034s0125, Kaladp0671s0013, Kaladp0094s0020, Kaladp0836s0004, Kaladp0045s0034, Kaladp0033s0297, Kaladp0078s0001, Kaladp0040s0623, Kaladp0168s0002, Kaladp0088s0056, Kaladp0071s0038, Kaladp0031s0124, Kaladp0002s0026, Kaladp0006s0005, Kaladp0019s0005, Kaladp0055s0192, Kaladp0024s0929, Kaladp0250s0004, Kaladp0011s0674,
Kaladp0101s0164, Kaladp0060s0450, Kaladp0065s0018, Kaladp1241s0005, Kaladp0024s0902, Kaladp0018s0193, Kaladp0087s0140, Kaladp0071s0421, Kaladp0006s0014, Kaladp0040s0577, Kaladp0053s0150, Kaladp0019s0130, Kaladp0084s0066, Kaladp0019s0131, Kaladp0060s0045, Kaladp0003s0073, Kaladp0424s0003, Kaladp0101s0134, Kaladp0044s0054, Kaladp0036s0161, Kaladp0039s0195, Kaladp1324s0038, Kaladp0071s0231, Kaladp0027s0001, Kaladp0063s0057,
Kaladp0021s0027, Kaladp0008s0516, Kaladp0081s0159, Kaladp0102s0067, Kaladp0054s0073, Kaladp0061s0023, Kaladp0091s0030, Kaladp0033s0104, Kaladp0032s0314, Kaladp0054s0015, Kaladp0008s0737, Kaladp0059s0106, Kaladp0011s1085, Kaladp0014s0042, Kaladp0032s0285, Kaladp0073s0019, Kaladp0033s0026, Kaladp0011s0719, Kaladp0024s0636, Kaladp0040s0080, Kaladp0008s0096, Kaladp0003s0152, Kaladp0048s0466, Kaladp0048s0069, Kaladp0062s0087,
Kaladp0515s0231, Kaladp0037s0395, Kaladp0059s0048, Kaladp0052s0022, Kaladp0036s0114, Kaladp0037s0074, Kaladp0036s0284, Kaladp0039s0260, Kaladp0053s0277, Kaladp0067s0200, Kaladp0016s0263, Kaladp0059s0011, Kaladp0002s0053, Kaladp0550s0023, Kaladp0083s0064, Kaladp0092s0140, Kaladp0011s0738, Kaladp0037s0423, Kaladp0053s0450, Kaladp0574s0007, Kaladp0048s0034, Kaladp0071s0402, Kaladp0039s0371, Kaladp0101s0234, Kaladp0042s0252,
Kaladp0039s0245, Kaladp0040s0609, Kaladp0055s0286, Kaladp0032s0007, Kaladp1262s0002, Kaladp0808s0044, Kaladp0026s0033, Kaladp0009s0065, Kaladp0056s0140, Kaladp0101s0097, Kaladp0045s0147, Kaladp0011s1089, Kaladp0015s0168, Kaladp0008s0794, Kaladp0011s0433, Kaladp0018s0228, Kaladp0034s0129, Kaladp0037s0101, Kaladp1177s0001, Kaladp0001s0086, Kaladp0020s0175, Kaladp0080s0071, Kaladp0032s0404, Kaladp0748s0030, Kaladp0044s0005,
Kaladp0055s0059, Kaladp0095s0347, Kaladp0072s0002, Kaladp0047s0007, Kaladp0022s0247, Kaladp0081s0320, Kaladp0015s0074, Kaladp0088s0084, Kaladp0748s0011, Kaladp0096s0026, Kaladp0053s0240, Kaladp0674s0146, Kaladp0009s0061, Kaladp0044s0018, Kaladp0071s0246, Kaladp0033s0325, Kaladp0086s0059, Kaladp0030s0097, Kaladp0046s0097, Kaladp0096s0114, Kaladp0060s0104, Kaladp0232s0002, Kaladp0047s0123, Kaladp1192s0002, Kaladp0587s0003,
Kaladp0060s0114, Kaladp0058s0278, Kaladp0093s0045, Kaladp0046s0202, Kaladp0024s0043, Kaladp0044s0039, Kaladp0047s0269, Kaladp0074s0060, Kaladp0055s0360, Kaladp1006s0033, Kaladp0081s0349, Kaladp0911s0009, Kaladp0101s0098, Kaladp0081s0391, Kaladp0023s0082, Kaladp0071s0074, Kaladp0047s0167, Kaladp0037s0441, Kaladp0076s0132, Kaladp0089s0031, Kaladp0040s0302, Kaladp0051s0059, Kaladp0035s0047, Kaladp0033s0089, Kaladp0442s0013,
Kaladp0039s0742, Kaladp0055s0089, Kaladp0057s0103, Kaladp0080s0011, Kaladp0048s0482, Kaladp0011s0766, Kaladp0092s0070, Kaladp0008s0571, Kaladp0064s0027, Kaladp0067s0264, Kaladp0674s0069, Kaladp0048s0336, Kaladp0035s0067, Kaladp0016s0171, Kaladp0042s0292, Kaladp0037s0251, Kaladp0008s0687, Kaladp0061s0163, Kaladp0201s0003, Kaladp0055s0283, Kaladp0008s0067, Kaladp0066s0062, Kaladp0515s0189, Kaladp0024s0995, Kaladp0053s0265,
Kaladp0033s0275, Kaladp0071s0269, Kaladp0033s0214, Kaladp0046s0294, Kaladp0060s0113, Kaladp0096s0118, Kaladp0009s0022, Kaladp0032s0372, Kaladp0095s0583, Kaladp0039s0612, Kaladp0424s0005, Kaladp0098s0222, Kaladp0027s0036, Kaladp0018s0059, Kaladp0018s0019, Kaladp0031s0104, Kaladp0351s0006, Kaladp0055s0037, Kaladp0029s0112, Kaladp0030s0080, Kaladp0058s0566, Kaladp0061s0099, Kaladp0039s0032, Kaladp0674s0153, Kaladp0011s1305,
Kaladp0076s0256, Kaladp0550s0042, Kaladp0026s0014, Kaladp0020s0160, Kaladp0099s0121, Kaladp0001s0166, Kaladp0102s0146, Kaladp0967s0029, Kaladp0071s0051, Kaladp0039s0756, Kaladp1071s0016, Kaladp0059s0268, Kaladp0568s0001, Kaladp0042s0162, Kaladp0031s0082, Kaladp0011s0020, Kaladp0095s0068, Kaladp0070s0059, Kaladp0008s0892, Kaladp0843s0003, Kaladp0102s0124, Kaladp0015s0104, Kaladp0095s0562, Kaladp0008s0775, Kaladp0046s0213,
Kaladp0081s0263, Kaladp0040s0637, Kaladp0039s0684, Kaladp0630s0071, Kaladp0050s0349, Kaladp0040s0353, Kaladp0046s0318, Kaladp0095s0840, Kaladp0011s0742, Kaladp0039s0711, Kaladp0515s0200, Kaladp0060s0077, Kaladp0018s0280, Kaladp0039s0481, Kaladp0114s0007, Kaladp0030s0011, Kaladp0023s0073, Kaladp0674s0116, Kaladp0045s0024, Kaladp0095s0849, Kaladp0066s0064, Kaladp0047s0018, Kaladp0548s0002, Kaladp0034s0179, Kaladp0058s0379,
Kaladp0070s0164, Kaladp0094s0106, Kaladp0037s0529, Kaladp0047s0124, Kaladp0023s0008, Kaladp0039s0373, Kaladp0010s0111, Kaladp0091s0154, Kaladp0056s0097, Kaladp0022s0215, Kaladp1222s0034, Kaladp0011s0478, Kaladp1324s0037, Kaladp0471s0002, Kaladp0080s0113, Kaladp0039s0603, Kaladp0101s0041, Kaladp0249s0002, Kaladp0095s0282, Kaladp0060s0395, Kaladp0060s0076, Kaladp0039s0672, Kaladp0029s0086, Kaladp0100s0070, Kaladp0089s0137,
Kaladp0048s0249, Kaladp0062s0189, Kaladp0011s0322, Kaladp0036s0285, Kaladp0926s0002, Kaladp0043s0143, Kaladp0427s0010, Kaladp0011s0145, Kaladp0060s0329, Kaladp0071s0385, Kaladp0048s0787, Kaladp0055s0133, Kaladp0071s0208, Kaladp0051s0084, Kaladp0018s0249, Kaladp0093s0142, Kaladp0878s0042, Kaladp0024s0459, Kaladp0079s0152, Kaladp0066s0026, Kaladp0076s0058, Kaladp0001s0279, Kaladp0071s0035, Kaladp0001s0048, Kaladp0053s0560,
Kaladp0053s0308, Kaladp0027s0046, Kaladp0011s0683, Kaladp0064s0053, Kaladp0079s0066, Kaladp0051s0051, Kaladp0515s0051, Kaladp0032s0454, Kaladp0043s0159, Kaladp0607s0046, Kaladp0058s0357, Kaladp0071s0082, Kaladp0081s0152, Kaladp0040s0136, Kaladp0008s0070, Kaladp0037s0216, Kaladp0092s0023, Kaladp0044s0102, Kaladp0047s0086, Kaladp0008s0299, Kaladp0030s0094, Kaladp1304s0015, Kaladp0088s0060, Kaladp0059s0043, Kaladp0071s0214,
Kaladp0015s0206, Kaladp0050s0284, Kaladp0095s0062, Kaladp1319s0035, Kaladp0058s0515, Kaladp0076s0344, Kaladp0050s0204, Kaladp0630s0039, Kaladp0071s0245, Kaladp0062s0073, Kaladp1129s0048, Kaladp0066s0115, Kaladp0019s0042, Kaladp0538s0028, Kaladp0008s0644, Kaladp0102s0103, Kaladp0079s0022, Kaladp0018s0236, Kaladp0024s0693, Kaladp0020s0087, Kaladp0033s0243, Kaladp0011s0468, Kaladp0418s0019, Kaladp0037s0146, Kaladp0011s0088,
Kaladp0018s0077, Kaladp0060s0107, Kaladp0081s0026, Kaladp0034s0160, Kaladp0095s0480, Kaladp0022s0141, Kaladp0060s0387, Kaladp0034s0025, Kaladp0008s0416, Kaladp0039s0215, Kaladp0037s0185, Kaladp0064s0112, Kaladp0066s0066, Kaladp0080s0076, Kaladp0001s0266, Kaladp0100s0084, Kaladp0010s0122, Kaladp0016s0328, Kaladp0083s0072, Kaladp0067s0046, Kaladp0047s0196, Kaladp0070s0050, Kaladp0099s0012, Kaladp0040s0243, Kaladp0024s0512,
Kaladp0048s0864, Kaladp0053s0183, Kaladp0047s0065, Kaladp0028s0050, Kaladp0008s0666, Kaladp0048s0448, Kaladp0060s0445, Kaladp0029s0062, Kaladp0061s0076, Kaladp0095s0660, Kaladp0024s0540, Kaladp0024s0474, Kaladp0045s0093, Kaladp0087s0025, Kaladp0003s0163, Kaladp0030s0157, Kaladp0016s0405, Kaladp0040s0643, Kaladp0102s0069, Kaladp0001s0248, Kaladp0076s0356, Kaladp0040s0093, Kaladp1024s0001, Kaladp0070s0068, Kaladp0208s0014,
Kaladp0087s0033, Kaladp0046s0205, Kaladp0039s0242, Kaladp0011s1309, Kaladp0101s0095, Kaladp0015s0209, Kaladp0065s0042, Kaladp0046s0013, Kaladp1106s0002, Kaladp0095s0190, Kaladp0956s0001, Kaladp0071s0149, Kaladp0081s0283, Kaladp0043s0169, Kaladp0010s0027, Kaladp0033s0170, Kaladp0040s0586, Kaladp0036s0018, Kaladp0020s0147, Kaladp0083s0076, Kaladp0096s0008, Kaladp0607s0039, Kaladp0515s0162, Kaladp0044s0027, Kaladp0046s0042,
Kaladp0909s0001, Kaladp0076s0064, Kaladp0418s0027, Kaladp0872s0005, Kaladp0047s0023, Kaladp0087s0044, Kaladp0036s0072, Kaladp0039s0250, Kaladp0101s0246, Kaladp0087s0191, Kaladp0016s0071, Kaladp0096s0050

Regulon: Kaladp0053s0637 targets
